Organism: Solanum pennellii
Source: PlantRegMap (part 2 of 3)
Method: promoter scan with the factor's binding motif, no further support

Genes with the motif in their promoter, continued:
Sopen04g004600, Sopen04g004880, Sopen04g005020, Sopen04g005100, Sopen04g005220, Sopen04g005370, Sopen04g005510, Sopen04g005570, Sopen04g005580, Sopen04g005730, Sopen04g005810, Sopen04g005930, Sopen04g006330, Sopen04g006530, Sopen04g006540, Sopen04g006580, Sopen04g006730, Sopen04g006780, Sopen04g006800, Sopen04g007050, Sopen04g007080, Sopen04g007240, Sopen04g007290, Sopen04g007300, Sopen04g007520,
Sopen04g007630, Sopen04g007710, Sopen04g007720, Sopen04g007980, Sopen04g008010, Sopen04g008050, Sopen04g008200, Sopen04g008220, Sopen04g008290, Sopen04g008330, Sopen04g008360, Sopen04g008460, Sopen04g008540, Sopen04g008580, Sopen04g008590, Sopen04g008600, Sopen04g008660, Sopen04g008670, Sopen04g008800, Sopen04g009000, Sopen04g009010, Sopen04g009020, Sopen04g009130, Sopen04g009250, Sopen04g009360,
Sopen04g009380, Sopen04g009390, Sopen04g009500, Sopen04g009790, Sopen04g010010, Sopen04g010020, Sopen04g010210, Sopen04g010280, Sopen04g010320, Sopen04g010340, Sopen04g010410, Sopen04g010460, Sopen04g010580, Sopen04g010790, Sopen04g010800, Sopen04g010830, Sopen04g011140, Sopen04g011220, Sopen04g011230, Sopen04g011450, Sopen04g011620, Sopen04g011680, Sopen04g011720, Sopen04g011810, Sopen04g011820,
Sopen04g011860, Sopen04g011900, Sopen04g011990, Sopen04g012220, Sopen04g012260, Sopen04g012490, Sopen04g012560, Sopen04g013070, Sopen04g013160, Sopen04g013370, Sopen04g013400, Sopen04g013440, Sopen04g013620, Sopen04g013650, Sopen04g013660, Sopen04g013690, Sopen04g014040, Sopen04g014170, Sopen04g014230, Sopen04g014420, Sopen04g014590, Sopen04g014680, Sopen04g014710, Sopen04g014720, Sopen04g014990,
Sopen04g015220, Sopen04g015310, Sopen04g015360, Sopen04g015400, Sopen04g015430, Sopen04g015450, Sopen04g015470, Sopen04g015530, Sopen04g015740, Sopen04g015790, Sopen04g015800, Sopen04g015820, Sopen04g015920, Sopen04g016050, Sopen04g016070, Sopen04g016170, Sopen04g016220, Sopen04g016230, Sopen04g016250, Sopen04g016340, Sopen04g016370, Sopen04g016390, Sopen04g016400, Sopen04g016560, Sopen04g016690,
Sopen04g016880, Sopen04g016990, Sopen04g017070, Sopen04g017140, Sopen04g017270, Sopen04g017300, Sopen04g017650, Sopen04g017680, Sopen04g017700, Sopen04g017790, Sopen04g017870, Sopen04g017920, Sopen04g017940, Sopen04g017970, Sopen04g018070, Sopen04g018090, Sopen04g018120, Sopen04g018130, Sopen04g018320, Sopen04g018350, Sopen04g018570, Sopen04g018640, Sopen04g018680, Sopen04g018950, Sopen04g018970,
Sopen04g019090, Sopen04g019320, Sopen04g019430, Sopen04g019460, Sopen04g019520, Sopen04g019540, Sopen04g019560, Sopen04g019630, Sopen04g019680, Sopen04g019700, Sopen04g019760, Sopen04g019920, Sopen04g020240, Sopen04g020320, Sopen04g020420, Sopen04g020490, Sopen04g020640, Sopen04g020670, Sopen04g020830, Sopen04g021100, Sopen04g021110, Sopen04g021130, Sopen04g021180, Sopen04g021190, Sopen04g021300,
Sopen04g021310, Sopen04g021330, Sopen04g021710, Sopen04g021720, Sopen04g021790, Sopen04g021900, Sopen04g021910, Sopen04g022010, Sopen04g022050, Sopen04g022070, Sopen04g022140, Sopen04g022150, Sopen04g022280, Sopen04g022310, Sopen04g022390, Sopen04g022450, Sopen04g022500, Sopen04g022580, Sopen04g022680, Sopen04g022710, Sopen04g022730, Sopen04g022860, Sopen04g022910, Sopen04g023020, Sopen04g023490,
Sopen04g023630, Sopen04g023640, Sopen04g023740, Sopen04g023870, Sopen04g023930, Sopen04g024450, Sopen04g024510, Sopen04g024610, Sopen04g024810, Sopen04g024880, Sopen04g024930, Sopen04g025070, Sopen04g025100, Sopen04g025140, Sopen04g025170, Sopen04g025310, Sopen04g025390, Sopen04g025430, Sopen04g025450, Sopen04g025640, Sopen04g025870, Sopen04g026490, Sopen04g026520, Sopen04g026550, Sopen04g026630,
Sopen04g026820, Sopen04g027090, Sopen04g027120, Sopen04g027130, Sopen04g027160, Sopen04g027190, Sopen04g027300, Sopen04g027420, Sopen04g027430, Sopen04g027590, Sopen04g027620, Sopen04g027670, Sopen04g027710, Sopen04g027830, Sopen04g027960, Sopen04g028010, Sopen04g028090, Sopen04g028380, Sopen04g028400, Sopen04g028550, Sopen04g028710, Sopen04g028720, Sopen04g028850, Sopen04g028870, Sopen04g028920,
Sopen04g029430, Sopen04g029610, Sopen04g029680, Sopen04g029990, Sopen04g030070, Sopen04g030110, Sopen04g030150, Sopen04g030240, Sopen04g030330, Sopen04g030420, Sopen04g030440, Sopen04g030480, Sopen04g030490, Sopen04g030870, Sopen04g030880, Sopen04g031000, Sopen04g031140, Sopen04g031230, Sopen04g031400, Sopen04g031540, Sopen04g031650, Sopen04g031790, Sopen04g031810, Sopen04g031850, Sopen04g031970,
Sopen04g032080, Sopen04g032190, Sopen04g032480, Sopen04g032500, Sopen04g032910, Sopen04g033020, Sopen04g033140, Sopen04g033170, Sopen04g033200, Sopen04g033450, Sopen04g033580, Sopen04g034230, Sopen04g034560, Sopen04g034800, Sopen04g034880, Sopen04g034960, Sopen04g035050, Sopen04g035060, Sopen04g035170, Sopen04g035440, Sopen04g035520, Sopen04g035630, Sopen04g035650, Sopen04g035770, Sopen04g036060,
Sopen04g036080, Sopen04g036100, Sopen04g036130, Sopen04g036430, Sopen04g036480, Sopen04g036520, Sopen04g036580, Sopen04g036590, Sopen04g036610, Sopen05g001030, Sopen05g001060, Sopen05g001380, Sopen05g001760, Sopen05g001800, Sopen05g001870, Sopen05g002340, Sopen05g002500, Sopen05g002550, Sopen05g002570, Sopen05g002650, Sopen05g002740, Sopen05g002750, Sopen05g002910, Sopen05g003110, Sopen05g003480,
Sopen05g003520, Sopen05g003530, Sopen05g004180, Sopen05g004280, Sopen05g004290, Sopen05g004300, Sopen05g004480, Sopen05g004590, Sopen05g004640, Sopen05g004770, Sopen05g004870, Sopen05g004920, Sopen05g005080, Sopen05g005120, Sopen05g005190, Sopen05g005340, Sopen05g005370, Sopen05g005640, Sopen05g005660, Sopen05g005690, Sopen05g005710, Sopen05g005830, Sopen05g005890, Sopen05g005990, Sopen05g006140,
Sopen05g006150, Sopen05g006160, Sopen05g006460, Sopen05g006920, Sopen05g006990, Sopen05g007120, Sopen05g007290, Sopen05g007300, Sopen05g007310, Sopen05g007410, Sopen05g007430, Sopen05g007790, Sopen05g007840, Sopen05g008100, Sopen05g008180, Sopen05g008320, Sopen05g008330, Sopen05g008370, Sopen05g008580, Sopen05g009480, Sopen05g009560, Sopen05g009620, Sopen05g009840, Sopen05g009850, Sopen05g009930,
Sopen05g010120, Sopen05g010200, Sopen05g010310, Sopen05g010600, Sopen05g010730, Sopen05g010870, Sopen05g010960, Sopen05g011100, Sopen05g011170, Sopen05g011240, Sopen05g011250, Sopen05g011270, Sopen05g011340, Sopen05g011910, Sopen05g011920, Sopen05g012040, Sopen05g012180, Sopen05g012220, Sopen05g012270, Sopen05g012300, Sopen05g012310, Sopen05g012430, Sopen05g012510, Sopen05g012530, Sopen05g012540,
Sopen05g012560, Sopen05g012760, Sopen05g012780, Sopen05g012800, Sopen05g012920, Sopen05g013000, Sopen05g013050, Sopen05g013070, Sopen05g013160, Sopen05g013200, Sopen05g013290, Sopen05g013300, Sopen05g013370, Sopen05g013970, Sopen05g014260, Sopen05g014760, Sopen05g014850, Sopen05g014910, Sopen05g015070, Sopen05g015100, Sopen05g015110, Sopen05g015290, Sopen05g015360, Sopen05g015370, Sopen05g015440,
Sopen05g015570, Sopen05g015590, Sopen05g015870, Sopen05g015990, Sopen05g016030, Sopen05g016060, Sopen05g016240, Sopen05g016430, Sopen05g016450, Sopen05g016480, Sopen05g016590, Sopen05g016650, Sopen05g016690, Sopen05g016790, Sopen05g016920, Sopen05g017200, Sopen05g017310, Sopen05g017330, Sopen05g017360, Sopen05g017440, Sopen05g017460, Sopen05g017500, Sopen05g017640, Sopen05g017680, Sopen05g017710,
Sopen05g017720, Sopen05g017740, Sopen05g017780, Sopen05g017820, Sopen05g017830, Sopen05g017850, Sopen05g017870, Sopen05g017930, Sopen05g017950, Sopen05g017960, Sopen05g017970, Sopen05g018020, Sopen05g018040, Sopen05g018130, Sopen05g018170, Sopen05g018220, Sopen05g018270, Sopen05g018290, Sopen05g018350, Sopen05g018530, Sopen05g018780, Sopen05g018840, Sopen05g018870, Sopen05g018880, Sopen05g019150,
Sopen05g019170, Sopen05g019200, Sopen05g019280, Sopen05g019500, Sopen05g019540, Sopen05g019600, Sopen05g019710, Sopen05g019750, Sopen05g019770, Sopen05g020220, Sopen05g020240, Sopen05g020250, Sopen05g020280, Sopen05g020490, Sopen05g020910, Sopen05g020970, Sopen05g021090, Sopen05g021150, Sopen05g021450, Sopen05g021510, Sopen05g021530, Sopen05g021560, Sopen05g021640, Sopen05g021840, Sopen05g021970,
Sopen05g022030, Sopen05g022090, Sopen05g022380, Sopen05g022590, Sopen05g022630, Sopen05g022710, Sopen05g022740, Sopen05g022970, Sopen05g023020, Sopen05g023150, Sopen05g023300, Sopen05g023310, Sopen05g023500, Sopen05g023630, Sopen05g024150, Sopen05g024230, Sopen05g024280, Sopen05g024510, Sopen05g024590, Sopen05g024670, Sopen05g024710, Sopen05g024750, Sopen05g024770, Sopen05g024780, Sopen05g024800,
Sopen05g024820, Sopen05g025010, Sopen05g025060, Sopen05g025180, Sopen05g025200, Sopen05g025240, Sopen05g025470, Sopen05g025530, Sopen05g025560, Sopen05g025680, Sopen05g026000, Sopen05g026200, Sopen05g026210, Sopen05g026260, Sopen05g026430, Sopen05g026470, Sopen05g026720, Sopen05g026760, Sopen05g027150, Sopen05g027180, Sopen05g027400, Sopen05g027490, Sopen05g027500, Sopen05g027510, Sopen05g027940,
Sopen05g028040, Sopen05g028070, Sopen05g028140, Sopen05g028220, Sopen05g028580, Sopen05g028880, Sopen05g028890, Sopen05g029090, Sopen05g029130, Sopen05g029200, Sopen05g029300, Sopen05g029350, Sopen05g029460, Sopen05g029470, Sopen05g029730, Sopen05g029910, Sopen05g030000, Sopen05g030050, Sopen05g030190, Sopen05g030230, Sopen05g030240, Sopen05g030330, Sopen05g030380, Sopen05g030410, Sopen05g030750,
Sopen05g030970, Sopen05g031120, Sopen05g031130, Sopen05g031230, Sopen05g031820, Sopen05g031990, Sopen05g032210, Sopen05g032590, Sopen05g032610, Sopen05g032700, Sopen05g032780, Sopen05g032900, Sopen05g033060, Sopen05g033120, Sopen05g033140, Sopen05g033200, Sopen05g033240, Sopen05g033280, Sopen05g033550, Sopen05g033570, Sopen05g034000, Sopen05g034120, Sopen05g034160, Sopen05g034260, Sopen05g034280,
Sopen05g034290, Sopen05g034510, Sopen05g034560, Sopen05g034570, Sopen05g034600, Sopen05g034610, Sopen05g034690, Sopen05g034750, Sopen05g034920, Sopen05g034930, Sopen05g034950, Sopen06g001310, Sopen06g001360, Sopen06g001390, Sopen06g001400, Sopen06g001430, Sopen06g001480, Sopen06g001560, Sopen06g001660, Sopen06g002000, Sopen06g002200, Sopen06g002380, Sopen06g002520, Sopen06g002550, Sopen06g002570,
Sopen06g002630, Sopen06g002640, Sopen06g002790, Sopen06g002950, Sopen06g003070, Sopen06g003080, Sopen06g003110, Sopen06g003120, Sopen06g003280, Sopen06g003460, Sopen06g003470, Sopen06g004000, Sopen06g004180, Sopen06g004480, Sopen06g004500, Sopen06g004650, Sopen06g004750, Sopen06g004810, Sopen06g004870, Sopen06g005230, Sopen06g005260, Sopen06g005540, Sopen06g005590, Sopen06g005680, Sopen06g005690,
Sopen06g006130, Sopen06g006140, Sopen06g006320, Sopen06g006360, Sopen06g006380, Sopen06g006510, Sopen06g006560, Sopen06g006770, Sopen06g007020, Sopen06g007150, Sopen06g007190, Sopen06g007230, Sopen06g007510, Sopen06g007520, Sopen06g007620, Sopen06g007650, Sopen06g007760, Sopen06g007850, Sopen06g007860, Sopen06g007990, Sopen06g008000, Sopen06g008210, Sopen06g008290, Sopen06g008340, Sopen06g008560,
Sopen06g008610, Sopen06g008800, Sopen06g008860, Sopen06g009130, Sopen06g009260, Sopen06g009400, Sopen06g009420, Sopen06g009430, Sopen06g009560, Sopen06g009700, Sopen06g009710, Sopen06g009790, Sopen06g009830, Sopen06g009870, Sopen06g009980, Sopen06g010040, Sopen06g010120, Sopen06g010180, Sopen06g010220, Sopen06g010410, Sopen06g010630, Sopen06g010880, Sopen06g011140, Sopen06g011210, Sopen06g011260,
Sopen06g011320, Sopen06g011350, Sopen06g011390, Sopen06g011570, Sopen06g011770, Sopen06g011780, Sopen06g011860, Sopen06g011950, Sopen06g011970, Sopen06g012190, Sopen06g012340, Sopen06g012360, Sopen06g012480, Sopen06g012530, Sopen06g012930, Sopen06g012960, Sopen06g013150, Sopen06g013210, Sopen06g013340, Sopen06g013380, Sopen06g013390, Sopen06g013400, Sopen06g013450, Sopen06g013670, Sopen06g013700,
Sopen06g013710, Sopen06g013760, Sopen06g013800, Sopen06g013850, Sopen06g013970, Sopen06g014060, Sopen06g014100, Sopen06g014280, Sopen06g014340, Sopen06g014560, Sopen06g014640, Sopen06g014670, Sopen06g014690, Sopen06g014710, Sopen06g014810, Sopen06g014880, Sopen06g015030, Sopen06g015040, Sopen06g015050, Sopen06g015230, Sopen06g015260, Sopen06g015270, Sopen06g015340, Sopen06g015570, Sopen06g015840,
Sopen06g016100, Sopen06g016420, Sopen06g016520, Sopen06g016640, Sopen06g016830, Sopen06g016840, Sopen06g016970, Sopen06g017120, Sopen06g017250, Sopen06g017410, Sopen06g017420, Sopen06g017560, Sopen06g017580, Sopen06g017730, Sopen06g017920, Sopen06g018310, Sopen06g018330, Sopen06g018600, Sopen06g018740, Sopen06g018800, Sopen06g018940, Sopen06g018980, Sopen06g018990, Sopen06g019090, Sopen06g019240,
Sopen06g019270, Sopen06g019300, Sopen06g019450, Sopen06g019530, Sopen06g019910, Sopen06g020380, Sopen06g020450, Sopen06g020460, Sopen06g020640, Sopen06g020880, Sopen06g020900, Sopen06g020990, Sopen06g021200, Sopen06g021310, Sopen06g021390, Sopen06g021440, Sopen06g021720, Sopen06g021750, Sopen06g021810, Sopen06g022200, Sopen06g022260, Sopen06g022270, Sopen06g022280, Sopen06g022330, Sopen06g022500,
Sopen06g022620, Sopen06g022890, Sopen06g023150, Sopen06g023380, Sopen06g023530, Sopen06g023560, Sopen06g023680, Sopen06g023690, Sopen06g023910, Sopen06g023950, Sopen06g024100, Sopen06g024200, Sopen06g024250, Sopen06g024450, Sopen06g024470, Sopen06g024530, Sopen06g024550, Sopen06g024730, Sopen06g024880, Sopen06g024890, Sopen06g024930, Sopen06g025070, Sopen06g025110, Sopen06g025170, Sopen06g025250,
Sopen06g025390, Sopen06g025460, Sopen06g025590, Sopen06g025630, Sopen06g025660, Sopen06g025730, Sopen06g025880, Sopen06g026050, Sopen06g026210, Sopen06g026290, Sopen06g026300, Sopen06g026400, Sopen06g026600, Sopen06g026640, Sopen06g026650, Sopen06g026810, Sopen06g027050, Sopen06g027130, Sopen06g027150, Sopen06g027310, Sopen06g027560, Sopen06g027980, Sopen06g028230, Sopen06g028480, Sopen06g028590,
Sopen06g028630, Sopen06g028680, Sopen06g028730, Sopen06g029040, Sopen06g029270, Sopen06g029380, Sopen06g029460, Sopen06g029560, Sopen06g029660, Sopen06g029700, Sopen06g030190, Sopen06g030200, Sopen06g030390, Sopen06g030460, Sopen06g030470, Sopen06g030490, Sopen06g030580, Sopen06g030650, Sopen06g030830, Sopen06g030870, Sopen06g030880, Sopen06g031260, Sopen06g031460, Sopen06g031500, Sopen06g031940,
Sopen06g032230, Sopen06g032270, Sopen06g032300, Sopen06g032330, Sopen06g032340, Sopen06g032390, Sopen06g032430, Sopen06g032460, Sopen06g032960, Sopen06g033070, Sopen06g033150, Sopen06g033200, Sopen06g033240, Sopen06g033260, Sopen06g033390, Sopen06g033560, Sopen06g033590, Sopen06g033600, Sopen06g033610, Sopen06g033760, Sopen06g033780, Sopen06g033790, Sopen06g033870, Sopen06g034020, Sopen06g034170,
Sopen06g034190, Sopen06g034230, Sopen06g034510, Sopen06g034690, Sopen06g035050, Sopen06g035130, Sopen06g035270, Sopen06g035680, Sopen06g035690, Sopen06g035870, Sopen06g035890, Sopen06g035900, Sopen07g001190, Sopen07g001210, Sopen07g001540, Sopen07g001550, Sopen07g001690, Sopen07g001830, Sopen07g001960, Sopen07g002070, Sopen07g002210, Sopen07g002340, Sopen07g002420, Sopen07g002580, Sopen07g002660,
Sopen07g002670, Sopen07g002730, Sopen07g002790, Sopen07g002890, Sopen07g002930, Sopen07g003100, Sopen07g003150, Sopen07g003180, Sopen07g003340, Sopen07g003390, Sopen07g003520, Sopen07g003620, Sopen07g003890, Sopen07g004050, Sopen07g004070, Sopen07g004160, Sopen07g004260, Sopen07g004430, Sopen07g004570, Sopen07g004810, Sopen07g005020, Sopen07g005030, Sopen07g005050, Sopen07g005120, Sopen07g005370,
Sopen07g005440, Sopen07g005460, Sopen07g005610, Sopen07g005670, Sopen07g006100, Sopen07g006120, Sopen07g006410, Sopen07g006640, Sopen07g006670, Sopen07g006750, Sopen07g006820, Sopen07g006910, Sopen07g006920, Sopen07g006960, Sopen07g007080, Sopen07g007110, Sopen07g007130, Sopen07g007220, Sopen07g007250, Sopen07g007320, Sopen07g007330, Sopen07g007340, Sopen07g007380, Sopen07g007430, Sopen07g007460,
Sopen07g007510, Sopen07g007610, Sopen07g007680, Sopen07g007700, Sopen07g007710, Sopen07g007730, Sopen07g007780, Sopen07g007830, Sopen07g008100, Sopen07g008220, Sopen07g008230, Sopen07g008280, Sopen07g008450, Sopen07g008680, Sopen07g008720, Sopen07g008740, Sopen07g008780, Sopen07g008880, Sopen07g008950, Sopen07g008990, Sopen07g009070, Sopen07g009080, Sopen07g009400, Sopen07g009430, Sopen07g009440,
Sopen07g009480, Sopen07g009520, Sopen07g009530, Sopen07g009610, Sopen07g009650, Sopen07g009680, Sopen07g009690, Sopen07g009700, Sopen07g009710, Sopen07g009760, Sopen07g009810, Sopen07g009830, Sopen07g009920, Sopen07g009930, Sopen07g010010, Sopen07g010060, Sopen07g010150, Sopen07g010360, Sopen07g010480, Sopen07g010620, Sopen07g010630, Sopen07g010750, Sopen07g010770, Sopen07g010850, Sopen07g010890,
Sopen07g010990, Sopen07g011070, Sopen07g011160, Sopen07g011490, Sopen07g011550, Sopen07g011560, Sopen07g011690, Sopen07g011960, Sopen07g012050, Sopen07g012060, Sopen07g012080, Sopen07g012120, Sopen07g012190, Sopen07g012460, Sopen07g012490, Sopen07g012560, Sopen07g012570, Sopen07g012600, Sopen07g012710, Sopen07g012740, Sopen07g012850, Sopen07g013250, Sopen07g013310, Sopen07g013610, Sopen07g014000,
Sopen07g014080, Sopen07g014120, Sopen07g014280, Sopen07g014290, Sopen07g014600, Sopen07g014630, Sopen07g014760, Sopen07g014950, Sopen07g015060, Sopen07g015240, Sopen07g015310, Sopen07g015410, Sopen07g015470, Sopen07g015540, Sopen07g015730, Sopen07g015760, Sopen07g015770, Sopen07g016060, Sopen07g016230, Sopen07g016260, Sopen07g016290, Sopen07g016330, Sopen07g016350, Sopen07g016380, Sopen07g016450,
Sopen07g016560, Sopen07g016990, Sopen07g017040, Sopen07g017080, Sopen07g017200, Sopen07g017240, Sopen07g017440, Sopen07g017460, Sopen07g017530, Sopen07g017660, Sopen07g017810, Sopen07g017820, Sopen07g017840, Sopen07g017910, Sopen07g017920, Sopen07g017990, Sopen07g018530, Sopen07g018620, Sopen07g018830, Sopen07g018840, Sopen07g018870, Sopen07g018930, Sopen07g019230, Sopen07g019360, Sopen07g019420,
Sopen07g019430, Sopen07g019560, Sopen07g019600, Sopen07g019610, Sopen07g019700, Sopen07g019710, Sopen07g019840, Sopen07g019880, Sopen07g020030, Sopen07g020470, Sopen07g020480, Sopen07g020540, Sopen07g020560, Sopen07g020590, Sopen07g020650, Sopen07g020870, Sopen07g020910, Sopen07g020950, Sopen07g021220, Sopen07g021230, Sopen07g021250, Sopen07g021400, Sopen07g021560, Sopen07g021610, Sopen07g021650,
Sopen07g021720, Sopen07g021770, Sopen07g021850, Sopen07g021860, Sopen07g021880, Sopen07g021980, Sopen07g022130, Sopen07g022170, Sopen07g022400, Sopen07g022510, Sopen07g022520, Sopen07g023170, Sopen07g023190, Sopen07g023350, Sopen07g023510, Sopen07g023530, Sopen07g023610, Sopen07g023630, Sopen07g023640, Sopen07g023700, Sopen07g023770, Sopen07g023980, Sopen07g024080, Sopen07g024170, Sopen07g024230,
Sopen07g024300, Sopen07g024440, Sopen07g024570, Sopen07g024610, Sopen07g024850, Sopen07g025000, Sopen07g025040, Sopen07g025080, Sopen07g025090, Sopen07g025100, Sopen07g025190, Sopen07g025330, Sopen07g025510, Sopen07g025530, Sopen07g025740, Sopen07g025920, Sopen07g026370, Sopen07g026440, Sopen07g026550, Sopen07g026560, Sopen07g026700, Sopen07g026750, Sopen07g026980, Sopen07g027000, Sopen07g027020,
Sopen07g027050, Sopen07g027100, Sopen07g027230, Sopen07g027460, Sopen07g027520, Sopen07g027530, Sopen07g027660, Sopen07g027920, Sopen07g028020, Sopen07g028180, Sopen07g028670, Sopen07g028970, Sopen07g029200, Sopen07g029270, Sopen07g029350, Sopen07g029450, Sopen07g029490, Sopen07g029520, Sopen07g029580, Sopen07g029680, Sopen07g029930, Sopen07g030160, Sopen07g030310, Sopen07g030480, Sopen07g030680,
Sopen07g030880, Sopen07g031070, Sopen07g031080, Sopen07g031330, Sopen07g031380, Sopen07g031580, Sopen07g031860, Sopen07g032000, Sopen07g032020, Sopen07g032030, Sopen07g032300, Sopen07g032380, Sopen07g032430, Sopen07g032710, Sopen07g032720, Sopen07g032750, Sopen07g032770, Sopen07g032810, Sopen07g032900, Sopen07g032980, Sopen07g033040, Sopen07g033210, Sopen07g033340, Sopen07g033350, Sopen07g033390,
Sopen07g033440, Sopen07g033490, Sopen07g033810, Sopen07g033880, Sopen07g033970, Sopen07g034020, Sopen07g034160, Sopen07g034640, Sopen07g034740, Sopen07g034820, Sopen08g001030, Sopen08g001050, Sopen08g001120, Sopen08g001190, Sopen08g001250, Sopen08g001280, Sopen08g001320, Sopen08g001390, Sopen08g001460, Sopen08g001870, Sopen08g001900, Sopen08g001920, Sopen08g002010, Sopen08g002110, Sopen08g002130,
Sopen08g002540, Sopen08g002620, Sopen08g002640, Sopen08g002760, Sopen08g002830, Sopen08g002960, Sopen08g003040, Sopen08g003120, Sopen08g003690, Sopen08g003700, Sopen08g003790, Sopen08g003810, Sopen08g004020, Sopen08g004290, Sopen08g004410, Sopen08g004430, Sopen08g004550, Sopen08g004560, Sopen08g004780, Sopen08g004850, Sopen08g004940, Sopen08g004990, Sopen08g005030, Sopen08g005550, Sopen08g005690,
Sopen08g005890, Sopen08g005910, Sopen08g006190, Sopen08g006210, Sopen08g006300, Sopen08g006600, Sopen08g006660, Sopen08g006710, Sopen08g006810, Sopen08g006920, Sopen08g006960, Sopen08g006980, Sopen08g007120, Sopen08g007190, Sopen08g007510, Sopen08g007570, Sopen08g007580, Sopen08g007630, Sopen08g007640, Sopen08g007830, Sopen08g007850, Sopen08g008020, Sopen08g008080, Sopen08g008190, Sopen08g008230,
Sopen08g008470, Sopen08g008480, Sopen08g008500, Sopen08g008550, Sopen08g008560, Sopen08g008580, Sopen08g008670, Sopen08g008760, Sopen08g008790, Sopen08g008800, Sopen08g008810, Sopen08g008980, Sopen08g008990, Sopen08g009050, Sopen08g009250, Sopen08g009320, Sopen08g009670, Sopen08g009680, Sopen08g009790, Sopen08g010010, Sopen08g010040, Sopen08g010320, Sopen08g010330, Sopen08g010590, Sopen08g010660,
Sopen08g010750, Sopen08g010820, Sopen08g010910, Sopen08g011030, Sopen08g011220, Sopen08g011280, Sopen08g011340, Sopen08g011390, Sopen08g011480, Sopen08g011490, Sopen08g011500, Sopen08g011910, Sopen08g012040, Sopen08g012090, Sopen08g012290, Sopen08g012420, Sopen08g012760, Sopen08g012790, Sopen08g012920, Sopen08g012930, Sopen08g012980, Sopen08g013150, Sopen08g013250, Sopen08g013270, Sopen08g013320

Regulon: Sopen06g018310 targets
